# External stimuli response > symbiont > arbuscule branching > transcription factor (RAD1)

Organism: Glycine max
Source: MapMan bin assignment (MapMan store resource 533)

Genes assigned to this bin (5):
- LOC100815959 (GRAS family protein RAD1)
- glyma.16g053000
- LOC100814931 (GRAS family protein RAD1)
- LOC100813548 (GRAS family protein RAD1)
- LOC100805039 (GRAS family protein RAM1)

Identifier: 26.10.2.3
Parent bin: External stimuli response > symbiont > arbuscule branching
